Pyridoxine 5'-phosphate biosynthesis in Callorhinus ursinus

Class: Cofactor biosynthesis. Proteins placed by automatic annotation (unreviewed entries).

Sub-pathway: pyridoxine 5'-phosphate from D-erythrose 4-phosphate
Step 3 of 5: phosphoserine transaminase (EC 2.6.1.52). Genes: LOC112808527 (A0A3Q7MKF2), LOC112838843 (A0A3Q7QP29)
  O-phospho-L-serine + 2-oxoglutarate = 3-phosphooxypyruvate + L-glutamate [RHEA:14329]
